Pathway: Glycerophospholipid metabolism - Fusarium venenatum
KEGG pathway fvn00564
Organism: Fusarium venenatum (Eukaryotes > Fungi > Ascomycetes > Sordariomycetes)
Genes are placed on KEGG's reference pathway by orthology. The organism may not use every step.
Class: Metabolism > Lipid metabolism

Phosphatidylcholine (PC) biosynthesis, PE => PC (module M00091, complete in this genome):
1) Phosphatidylethanolamine => Phosphatidyl-N-methylethanolamine. S-Adenosyl-L-methionine + Phosphatidylethanolamine <=> S-Adenosyl-L-homocysteine + Phosphatidyl-N-methylethanolamine (R02056, EC 2.1.1.17). Catalysed by phosphatidylethanolamine/phosphatidyl-N-methylethanolamine N-methyltransferase: FVRRES_05235; phosphatidylethanolamine N-methyltransferase: FVRRES_09232.
2) Phosphatidyl-N-methylethanolamine => Phosphatidyl-N-dimethylethanolamine. S-Adenosyl-L-methionine + Phosphatidyl-N-methylethanolamine <=> S-Adenosyl-L-homocysteine + Phosphatidyl-N-dimethylethanolamine (R03424, EC 2.1.1.71). Catalysed by phosphatidylethanolamine/phosphatidyl-N-methylethanolamine N-methyltransferase: FVRRES_05235.
3) Phosphatidyl-N-dimethylethanolamine => Phosphatidylcholine. S-Adenosyl-L-methionine + Phosphatidyl-N-dimethylethanolamine <=> S-Adenosyl-L-homocysteine + Phosphatidylcholine (R01320, EC 2.1.1.71). Catalysed by phosphatidylethanolamine/phosphatidyl-N-methylethanolamine N-methyltransferase: FVRRES_05235.

Phosphatidylethanolamine (PE) biosynthesis, ethanolamine => PE (module M00092, complete in this genome):
1) Ethanolamine => Ethanolamine phosphate. ATP + Ethanolamine <=> ADP + Ethanolamine phosphate (R01468, EC 2.7.1.82). Catalysed by ethanolamine kinase: FVRRES_01604, FVRRES_12394.
2) Ethanolamine phosphate => CDP-ethanolamine. CTP + Ethanolamine phosphate <=> Diphosphate + CDP-ethanolamine (R02038, EC 2.7.7.14). Catalysed by ethanolamine-phosphate cytidylyltransferase: FVRRES_07694.
3) CDP-ethanolamine => Phosphatidylethanolamine. CDP-ethanolamine + 1,2-Diacyl-sn-glycerol <=> CMP + Phosphatidylethanolamine (R02057, EC 2.7.8.1). Catalysed by ethanolaminephosphotransferase: FVRRES_05346, FVRRES_13344.

Phosphatidylethanolamine (PE) biosynthesis, PA => PS => PE (module M00093, complete in this genome):
1) Phosphatidate => CDP-diacylglycerol. CTP + Phosphatidate <=> Diphosphate + CDP-diacylglycerol (R01799, EC 2.7.7.41). Catalysed by phosphatidate cytidylyltransferase: FVRRES_07314.
2) CDP-diacylglycerol => Phosphatidylserine. CDP-diacylglycerol + L-Serine <=> CMP + Phosphatidylserine (R01800, EC 2.7.8.8). Catalysed by CDP-diacylglycerol---serine O-phosphatidyltransferase: FVRRES_10003.
3) Phosphatidylserine => Phosphatidylethanolamine. Phosphatidylserine <=> Phosphatidylethanolamine + CO2 (R02055, EC 4.1.1.65). Catalysed by phosphatidylserine decarboxylase: FVRRES_02213, FVRRES_02374, FVRRES_03418, FVRRES_10875.

Phosphatidylcholine (PC) biosynthesis, choline => PC (module M00090, partly present):
1) Choline => Choline phosphate. ATP + Choline <=> ADP + Choline phosphate (R01021, EC 2.7.1.32). Catalysed by choline kinase: FVRRES_13193.
2) Choline phosphate => CDP-choline. CTP + Choline phosphate <=> Diphosphate + CDP-choline (R01890, EC 2.7.7.15). Catalysed by choline-phosphate cytidylyltransferase: FVRRES_03416.
3) CDP-choline => Phosphatidylcholine. Reaction R01321. No gene is listed for this step.

Further reactions:
- Phosphatidylcholine => Phosphatidate. Phosphatidylcholine + H2O <=> Phosphatidate + Choline (R01310, EC 3.1.4.4). Catalysed by phospholipase D1/2: FVRRES_02343, FVRRES_03318, FVRRES_09786.
- Phosphatidate => 1,2-Diacyl-sn-glycerol. Phosphatidate + H2O <=> 1,2-Diacyl-sn-glycerol + Orthophosphate (R02239, EC 3.1.3.4). Catalysed by phosphatidate phosphatase LPIN: FVRRES_01089; diacylglycerol diphosphate phosphatase / phosphatidate phosphatase: FVRRES_08880.
- 1,2-Diacyl-sn-glycerol => Diacylglycerylhomoserine. 1,2-Diacyl-sn-glycerol + S-Adenosyl-L-methionine <=> Diacylglycerylhomoserine + 5'-Methylthioadenosine (R09072). Catalysed by betaine lipid synthase: FVRRES_00946.
- Diacylglycerylhomoserine => Diacylglyceryl-N,N,N-trimethylhomoserine. Diacylglycerylhomoserine + 3 S-Adenosyl-L-methionine <=> Diacylglyceryl-N,N,N-trimethylhomoserine + 3 S-Adenosyl-L-homocysteine (R09073). Catalysed by betaine lipid synthase: FVRRES_00946.
- 1,2-Diacyl-sn-glycerol => Phosphatidate. CTP + 1,2-Diacyl-sn-glycerol <=> CDP + Phosphatidate (R09944, EC 2.7.1.174). Catalysed by diacylglycerol kinase (CTP): FVRRES_10272.
- Phosphatidylcholine => 1-Acyl-sn-glycero-3-phosphocholine. Phosphatidylcholine + H2O <=> 1-Acyl-sn-glycero-3-phosphocholine + Fatty acid (R01315, EC 3.1.1.4). Catalysed by TAG lipase / steryl ester hydrolase / phospholipase A2 / LPA acyltransferase: FVRRES_12383; cytosolic phospholipase A2: FVRRES_02338, FVRRES_06098.
- 1-Acyl-sn-glycero-3-phosphocholine => Phosphatidylcholine. Acyl-CoA + 1-Acyl-sn-glycero-3-phosphocholine <=> CoA + Phosphatidylcholine (R01318, EC 2.3.1.23). Catalysed by lysophospholipid acyltransferase: FVRRES_03029.
- 1-Acyl-sn-glycero-3-phosphocholine => sn-Glycero-3-phosphocholine. 1-Acyl-sn-glycero-3-phosphocholine + H2O <=> sn-Glycero-3-phosphocholine + Fatty acid (R02746, EC 3.1.1.5). Catalysed by lysophospholipid hydrolase: FVRRES_00334, FVRRES_08962.
- sn-Glycero-3-phosphocholine => sn-Glycerol 3-phosphate + Choline. sn-Glycero-3-phosphocholine + H2O <=> Choline + sn-Glycerol 3-phosphate (R01030, EC 3.1.4.46). Catalysed by glycerophosphoryl diester phosphodiesterase: FVRRES_12320; glycerophosphodiester phosphodiesterase: FVRRES_01792.
- sn-Glycerol 3-phosphate <=> Glycerone phosphate. sn-Glycerol 3-phosphate + NAD+ <=> Glycerone phosphate + NADH + H+ (R00842, EC 1.1.1.8). Catalysed by glycerol-3-phosphate dehydrogenase (NAD+): FVRRES_08455.
- Acylglycerone phosphate => 1-Acyl-sn-glycerol 3-phosphate. 1-Acyl-sn-glycerol 3-phosphate + NADP+ <=> Acylglycerone phosphate + NADPH + H+ (R02756, EC 1.1.1.101). Catalysed by 1-acylglycerone phosphate reductase: FVRRES_02641.
- 1-Acyl-sn-glycerol 3-phosphate => Phosphatidate. Phosphatidate + CoA <=> 1-Acyl-sn-glycerol 3-phosphate + Acyl-CoA (R02241, EC 2.3.1.51). Catalysed by lysophosphatidate acyltransferase: FVRRES_11351; lysophospholipid acyltransferase: FVRRES_03029; TAG lipase / steryl ester hydrolase / phospholipase A2 / LPA acyltransferase: FVRRES_12383; 1-acylglycerol-3-phosphate O-acyltransferase: FVRRES_02435.
- sn-Glycerol 3-phosphate <=> Glycerone phosphate. sn-Glycerol 3-phosphate + FAD <=> Glycerone phosphate + FADH2 (R00848, EC 1.1.5.3). Catalysed by glycerol-3-phosphate dehydrogenase: FVRRES_06185.
- sn-Glycerol 3-phosphate => 1-Acyl-sn-glycerol 3-phosphate. sn-Glycerol 3-phosphate + Acyl-CoA <=> 1-Acyl-sn-glycerol 3-phosphate + CoA (R00851, EC 2.3.1.15). Catalysed by glycerol-3-phosphate O-acyltransferase / dihydroxyacetone phosphate acyltransferase: FVRRES_05413.
- 2-Acyl-sn-glycero-3-phosphocholine => sn-Glycero-3-phosphocholine. 2-Acyl-sn-glycero-3-phosphocholine + H2O <=> sn-Glycero-3-phosphocholine + Fatty acid (R02747, EC 3.1.1.5). Catalysed by lysophospholipid hydrolase: FVRRES_00334, FVRRES_08962.
- Phosphatidylethanolamine => Phosphatidate. Phosphatidylethanolamine + H2O <=> Ethanolamine + Phosphatidate (R02051, EC 3.1.4.4). Catalysed by phospholipase D1/2: FVRRES_02343, FVRRES_03318, FVRRES_09786.
- Phosphatidylethanolamine => 1-Acyl-sn-glycero-3-phosphoethanolamine. Phosphatidylethanolamine + H2O <=> 1-Acyl-sn-glycero-3-phosphoethanolamine + Fatty acid (R02053, EC 3.1.1.4). Catalysed by TAG lipase / steryl ester hydrolase / phospholipase A2 / LPA acyltransferase: FVRRES_12383; cytosolic phospholipase A2: FVRRES_02338, FVRRES_06098.
- 1-Acyl-sn-glycero-3-phosphoethanolamine => sn-Glycero-3-phosphoethanolamine. 1-Acyl-sn-glycero-3-phosphoethanolamine + H2O <=> Fatty acid + sn-Glycero-3-phosphoethanolamine (R03416, EC 3.1.1.5). Catalysed by lysophospholipid hydrolase: FVRRES_00334, FVRRES_08962.
- sn-Glycero-3-phosphoethanolamine => Ethanolamine + sn-Glycerol 3-phosphate. sn-Glycero-3-phosphoethanolamine + H2O <=> Ethanolamine + sn-Glycerol 3-phosphate (R01470, EC 3.1.4.46). Catalysed by glycerophosphoryl diester phosphodiesterase: FVRRES_12320; glycerophosphodiester phosphodiesterase: FVRRES_01792.
- 1-Acyl-sn-glycero-3-phosphoethanolamine => Phosphatidylethanolamine. Phosphatidylethanolamine + CoA <=> 1-Acyl-sn-glycero-3-phosphoethanolamine + Acyl-CoA (R04480, EC 2.3.1.23). Catalysed by lysophospholipid acyltransferase: FVRRES_03029.
- 2-Acyl-sn-glycero-3-phosphoethanolamine => sn-Glycero-3-phosphoethanolamine. 2-Acyl-sn-glycero-3-phosphoethanolamine + H2O <=> Fatty acid + sn-Glycero-3-phosphoethanolamine (R03417, EC 3.1.1.5). Catalysed by lysophospholipid hydrolase: FVRRES_00334, FVRRES_08962.
- CDP-diacylglycerol => Phosphatidylglycerophosphate. CDP-diacylglycerol + sn-Glycerol 3-phosphate <=> CMP + Phosphatidylglycerophosphate (R01801, EC 2.7.8.5). Catalysed by CDP-diacylglycerol---glycerol-3-phosphate 3-phosphatidyltransferase: FVRRES_13844.
- Phosphatidylglycerophosphate => Phosphatidylglycerol. Phosphatidylglycerophosphate + H2O <=> Phosphatidylglycerol + Orthophosphate (R02029, EC 3.1.3.27). Catalysed by phosphatidylglycerophosphatase: FVRRES_09718.
- Phosphatidylglycerol => 1,2-Diacyl-sn-glycerol + 1,2-Diacyl-sn-glycerol. Phosphatidylglycerol + H2O <=> 1,2-Diacyl-sn-glycerol + sn-Glycerol 3-phosphate (R02027, EC 3.1.4.-). Catalysed by phosphatidylglycerol phospholipase C: FVRRES_03321.
- CDP-diacylglycerol + Phosphatidylglycerol => Cardiolipin. Phosphatidylglycerol + CDP-diacylglycerol <=> Cardiolipin + CMP (R02030, EC 2.7.8.41). Catalysed by cardiolipin synthase (CMP-forming): FVRRES_03023.
- Cardiolipin => Monolysocardiolipin. Cardiolipin + H2O <=> Monolysocardiolipin + Fatty acid (R09038, EC 3.1.1.-). Catalysed by cardiolipin-specific phospholipase: FVRRES_08449.
- Monolysocardiolipin => Cardiolipin. Acyl-CoA + Monolysocardiolipin <=> CoA + Cardiolipin (R09037, EC 2.3.1.-). Catalysed by monolysocardiolipin acyltransferase: FVRRES_08846.
- CDP-diacylglycerol => 1-Phosphatidyl-D-myo-inositol. CDP-diacylglycerol + myo-Inositol <=> CMP + 1-Phosphatidyl-D-myo-inositol (R01802, EC 2.7.8.11). Catalysed by CDP-diacylglycerol--inositol 3-phosphatidyltransferase: FVRRES_09134.
- 1-Acylglycerophosphoinositol => 1-Phosphatidyl-D-myo-inositol. Acyl-CoA + 1-Acylglycerophosphoinositol <=> CoA + 1-Phosphatidyl-D-myo-inositol (R09034, EC 2.3.1.-). Catalysed by lysophospholipid acyltransferase: FVRRES_03029.
- 1-Acyl-sn-glycero-3-phosphoserine => Phosphatidylserine. Acyl-CoA + 1-Acyl-sn-glycero-3-phosphoserine <=> CoA + Phosphatidylserine (R09035, EC 2.3.1.-). Catalysed by lysophospholipid acyltransferase: FVRRES_03029.
- 1-Acyl-sn-glycero-3-phosphoglycerol => Phosphatidylglycerol. Acyl-CoA + 1-Acyl-sn-glycero-3-phosphoglycerol <=> CoA + Phosphatidylglycerol (R09036, EC 2.3.1.-). Catalysed by lysophospholipid acyltransferase: FVRRES_03029.

Other genes on the map:
- FVRRES_02455: uncharacterized protein [K13333; EC 3.1.1.5]
- FVRRES_04350: uncharacterized protein [K13333; EC 3.1.1.5]
- FVRRES_04734: uncharacterized protein [K13333; EC 3.1.1.5]
- FVRRES_05704: uncharacterized protein [K13333; EC 3.1.1.5]
- FVRRES_06899: uncharacterized protein [K13333; EC 3.1.1.5]
- FVRRES_08252: uncharacterized protein [K13333; EC 3.1.1.5]
- FVRRES_06278: uncharacterized protein [K21830; EC 3.1.3.75]

Modules complete in this genome:
- Phosphatidylcholine (PC) biosynthesis, PE => PC (M00091)
- Phosphatidylethanolamine (PE) biosynthesis, ethanolamine => PE (M00092)
- Phosphatidylethanolamine (PE) biosynthesis, PA => PS => PE (M00093)
